Organism: Lactobacillus ultunensis DSM 16047. Proteins placed by automatic annotation (unreviewed entries).

Sub-pathway: L-homoserine from L-aspartate
Step 1 of 3: aspartate kinase (EC 2.7.2.4). Genes: HMPREF0548_0087 (C2EK91), HMPREF0548_0905 (C2EMK9)
  L-aspartate + ATP = 4-phospho-L-aspartate + ADP [RHEA:23776]
Step 2 of 3: aspartate-semialdehyde dehydrogenase (EC 1.2.1.11). Genes: asd (HMPREF0548_0912, C2EML6)
  L-aspartate 4-semialdehyde + phosphate + NADP(+) = 4-phospho-L-aspartate + NADPH + H(+) [RHEA:24284]
Step 3 of 3: homoserine dehydrogenase (EC 1.1.1.3). Genes: HMPREF0548_0085 (C2EK89)
  L-homoserine + NADP(+) = L-aspartate 4-semialdehyde + NADPH + H(+) [RHEA:15761]

Pathway: L-methionine biosynthesis via de novo pathway (amino-acid biosynthesis) in Lactobacillus ultunensis DSM 16047.
